Mesotoga_infera (FreilichLab/Supplementary_methanogenesis): Phenylalanine metabolism
Organism: Mesotoga infera
3 reactions and 3 genes.
The model file names no subsystems; reactions are grouped by the subsystem or pathway that their identifiers have in BiGG, VMH, KEGG or MetaCyc, so a group may be only a fragment of its pathway.

reaction | equation | compartment | EC | gene rule | PMID
rxn00495_c0: L phenylalanine ammonia lyase trans cinnamate forming | L-Phenylalanine <=> (E)-Cinnamate + NH3 | cytosol_0 | 4.3.1.24, 4.3.1.25, 4.3.1.5 | fig_6666666_929605_peg_2621 | -
rxn00493_c0: L-Phenylalanine:2-oxoglutarate aminotransferase | 2-Oxoglutarate + L-Phenylalanine <=> L-Glutamate + Phenylpyruvate | cytosol_0 | 2.6.1.1, 2.6.1.5, 2.6.1.57 | fig_6666666_929605_peg_193 | -
rxn01843_c0: 2-phenylacetamide amidohydrolase | H+ + H2O + 2-Phenylacetamide <=> PACT + NH3 | cytosol_0 | 3.5.1.4 | fig_6666666_929605_peg_2582 | -

Genes: fig_6666666_929605_peg_2621, fig_6666666_929605_peg_193, fig_6666666_929605_peg_2582